Organism: Aspergillus leporis. Proteins placed by automatic annotation (unreviewed entries).

Member: pyridoxal 5'-phosphate synthase (glutamine hydrolyzing) (EC 4.3.3.6). Genes: BDV29DRAFT_97970 (A0A5N5X756)
  aldehydo-D-ribose 5-phosphate + D-glyceraldehyde 3-phosphate + L-glutamine = pyridoxal 5'-phosphate + L-glutamate + phosphate + 3 H2O + H(+) [RHEA:31507]

Pathway: pyridoxal 5'-phosphate biosynthesis (cofactor biosynthesis) in Aspergillus leporis.
